Pathway: alpha-Linolenic acid metabolism - Lingula anatina
KEGG pathway lak00592
Organism: Lingula anatina (Eukaryotes > Animals > other Protostomes > Brachiopoda)
Projected from a reference pathway through KEGG orthologs, so not all of it need apply to this organism.
Class: Metabolism > Lipid metabolism

## Reactions
  OPC8-CoA => trans-2-Enoyl-OPC8-CoA. OPC8-CoA + FAD <=> trans-2-Enoyl-OPC8-CoA + FADH2 (R07888, EC 1.3.3.6). Catalysed by acyl-CoA oxidase: LOC106151314 (106151314), LOC106151870 (106151870), LOC106151942 (106151942), LOC106167248 (106167248), 106175852, 106175937, LOC106181438 (106181438).
  3-Oxo-OPC8-CoA => OPC6-CoA. OPC6-CoA + Acetyl-CoA <=> CoA + 3-Oxo-OPC8-CoA (R07891, EC 2.3.1.16). Catalysed by acetyl-CoA acyltransferase 1: 106157535.
  OPC6-CoA => trans-2-Enoyl-OPC6-CoA. OPC6-CoA + FAD <=> trans-2-Enoyl-OPC6-CoA + FADH2 (R07892, EC 1.3.3.6). Catalysed by acyl-CoA oxidase: LOC106151314, LOC106151870, LOC106151942, LOC106167248, 106175852, 106175937, LOC106181438.
  3-Oxo-OPC6-CoA => OPC4-CoA. OPC4-CoA + Acetyl-CoA <=> CoA + 3-Oxo-OPC6-CoA (R07895, EC 2.3.1.16). Catalysed by acetyl-CoA acyltransferase 1: 106157535.
  OPC4-CoA => trans-2-Enoyl-OPC4-CoA. OPC4-CoA + FAD <=> trans-2-Enoyl-OPC4-CoA + FADH2 (R07896, EC 1.3.3.6). Catalysed by acyl-CoA oxidase: LOC106151314, LOC106151870, LOC106151942, LOC106167248, 106175852, 106175937, LOC106181438.
  3-Oxo-OPC4-CoA => (+)-7-Isojasmonic acid CoA. (+)-7-Isojasmonic acid CoA + Acetyl-CoA <=> CoA + 3-Oxo-OPC4-CoA (R07899, EC 2.3.1.16). Catalysed by acetyl-CoA acyltransferase 1: 106157535.
  (9Z,12Z,15Z)-Octadecatrienoic acid => Stearidonic acid. (9Z,12Z,15Z)-Octadecatrienoic acid + Reduced acceptor + Oxygen <=> Stearidonic acid + Acceptor + 2 H2O (R07861, EC 1.14.19.-). Catalysed by acyl-CoA 6-desaturase (Delta-6 desaturase): 106159034, 106169957, 112042655.
  Phosphatidylcholine => (9Z,12Z,15Z)-Octadecatrienoic acid. Phosphatidylcholine + H2O <=> 1-Acyl-sn-glycero-3-phosphocholine + (9Z,12Z,15Z)-Octadecatrienoic acid (R07859, EC 3.1.1.4). Catalysed by secretory phospholipase A2: LOC106154397 (106154397), LOC106155834 (106155834), LOC106156114 (106156114), LOC106161399 (106161399), 106161400, LOC106161402 (106161402), LOC106161406 (106161406), LOC106161407 (106161407), LOC106161412 (106161412), LOC106161621 (106161621), 106162506, LOC106163016 (106163016), LOC106163978 (106163978), 106164109, LOC106167582 (106167582), LOC106169751 (106169751), LOC106169753 (106169753), LOC106169761 (106169761), LOC106170257 (106170257), LOC106172295 (106172295), 106174503, 106177599, 106177600; phospholipase B1, membrane-associated: LOC106176885 (106176885); HRAS-like suppressor 3: 106157916, 106176727, 106178374.
  Phosphatidylcholine => (9Z,12Z,15Z)-Octadecatrienoic acid. Phosphatidylcholine + H2O <=> 2-Acyl-sn-glycero-3-phosphocholine + (9Z,12Z,15Z)-Octadecatrienoic acid (R07860, EC 3.1.1.32). Catalysed by HRAS-like suppressor 3: 106157916, 106176727, 106178374.
